Organism: Streptomyces murinus. Proteins placed by automatic annotation (unreviewed entries).

Sub-pathway: glycine from L-serine
Step 1 of 1: glycine hydroxymethyltransferase (EC 2.1.2.1). Genes: glyA (HDA42_004695, A0A7W3NRV8), glyA (HDA42_005202, A0A7W3RP22), glyA (HDA42_005307, A0A7W3RP60)
  (6R)-5,10-methylene-5,6,7,8-tetrahydrofolate + glycine + H2O = (6S)-5,6,7,8-tetrahydrofolate + L-serine [RHEA:15481]

Pathway: glycine biosynthesis (amino-acid biosynthesis) in Streptomyces murinus.
